7-cyano-7-deazaguanine biosynthesis in Desulfosporosinus youngiae DSM 17734

Class: Purine metabolism. Proteins placed by automatic annotation (unreviewed entries).

Member: 6-carboxytetrahydropterin synthase (EC 4.1.2.50). Genes: DesyoDRAFT_3047 (H5XVK8)
  7,8-dihydroneopterin 3'-triphosphate + H2O = 6-carboxy-5,6,7,8-tetrahydropterin + triphosphate + acetaldehyde + 2 H(+) [RHEA:27966]
Member: 7-carboxy-7-deazaguanine synthase (EC 4.3.99.3). Genes: queE (DesyoDRAFT_3046, H5XVK7)
  6-carboxy-5,6,7,8-tetrahydropterin + H(+) = 7-carboxy-7-carbaguanine + NH4(+) [RHEA:27974]
Member: 7-cyano-7-deazaguanine synthase (EC 6.3.4.20). Genes: queC (DesyoDRAFT_4280, H5XXM9)
  7-carboxy-7-carbaguanine + NH4(+) + 2 ATP = 7-cyano-7-carbaguanine + 2 AMP + 2 diphosphate + 2 H(+) [RHEA:27982]
